Pathway: beta-Lactam resistance - Rickettsia amblyommatis Ac37
KEGG pathway rab01501
Organism: Rickettsia amblyommatis Ac37 (Prokaryotes > Bacteria > Alphaproteobacteria > Rickettsia)
The steps and any description are KEGG's general ones. This genome's genes are matched to them by orthology.
Class: Human Diseases > Drug resistance: antimicrobial

The beta-lactam antibiotics are the most widely used group of antibiotics, which exert their effect by interfering with the structural crosslinking of peptidoglycans in bacterial cell walls. Over the past decades, a rapid increase in the number of beta-lactam-resistant clinical isolates is observed. Bacterial resistance to beta-lactam antibiotics can be achieved by any of the following strategies: producing inactivating enzymes called beta-lactamases, altering the beta-lactam targets of penicillin-binding proteins (PBPs), reducing transport of beta-lactams into the periplasmic space via changes in porins, and using the mechanisms for exclusion of beta-lactams by way of efflux pumps. Resistance may result from intrinsic properties of organisms, through gene mutations, and through plasmid- and transposon-specified genes.

[Interactions and regulation (reference wiring, genes placed by orthology)]
* beta-Lactam antibiotics inhibits AL573_07125 [mrcA], AL573_04440 [mrdA], AL573_04430 [ftsI] and AL573_02040 [tolC].
* beta-Lactam antibiotics indirectly activates AL573_03310 [ampG]/AL573_04860 [ampG].

[Genes]
* AL573_03310: transporter [K08218]
* AL573_04860: transporter [K08218]
* AL573_02040: hypothetical protein [K12340]
* AL573_07125: peptidase [K05366; EC 2.4.99.28, 3.4.16.4]
* AL573_04440: penicillin-binding protein [K05515; EC 3.4.16.4]
* AL573_04430: penicillin-binding protein [K03587; EC 3.4.16.4]
